Lipids in Streptomyces thermoautotrophicus UBT1
Subsystem of EMBL GEMs Streptomyces thermoautotrophicus UBT1, a genome-scale metabolic model of Streptomyces thermoautotrophicus UBT1. It holds 6 reactions and 7 genes.
The model file names no subsystems; reactions are grouped by the subsystem or pathway that their identifiers have in BiGG, VMH, KEGG or MetaCyc, so a group may be only a fragment of its pathway.

- Acetyl-CoA + Decanoyl CoA <=> 3-Oxododecanoyl-CoA + CoA in the cytosol. Acetyl CoA C acyltransferase  decanoyl CoA (EC 2.3.1.16), encoded by WP_066884217.1.
- Acetyl-CoA + Dodecanoyl CoA n C120CoA <=> 3-Oxotetradecanoyl-CoA + CoA in the cytosol. Acetyl CoA C acyltransferase  dodecanoyl CoA, encoded by WP_066884217.1.
- O2 + 2 2-Methylbutanoyl-CoA => 2 H2O + 2 Trans-2-Methylbut-2-enoyl-CoA in the cytosol. Acyl CoA dehydrogenase  2 methylbutnoyl CoA (EC 1.3.99.2), encoded by WP_067068448.1 or WP_079045925.1.
- NAD+ + Decanoyl CoA <=> Trans-Dec-2-enoyl-CoA + H+ + NADH in the cytosol. Acyl CoA dehydrogenase  decanoyl CoA (EC 1.1.1, 1.3.99.3), encoded by WP_066889777.1 or WP_066892014.1.
- NAD+ + Dodecanoyl CoA n C120CoA <=> H+ + NADH + Trans Dodec 2 enoyl CoA in the cytosol. Acyl CoA dehydrogenase  dodecanoyl CoA, encoded by WP_066889777.1 or WP_066892014.1.
- Acetyl-CoA + 17 H+ + 6 Malonyl-CoA + 12 NADPH => 6 CO2 + 7 CoA + 5 H2O + 12 NADP+ + Tetradecanoate (n-C14:0) in the cytosol. B-ketoacyl synthetase (n-C14:0) (EC 2.3.1.41), encoded by WP_066887779.1 and WP_067071052.1.